Glyoxylate and dicarboxylate metabolism - Corynebacterium ureicelerivorans
KEGG pathway cuv00630
Organism: Corynebacterium ureicelerivorans (Prokaryotes > Bacteria > Actinomycetota > Corynebacterium)
The steps and any description are KEGG's general ones. This genome's genes are matched to them by orthology.
Class: Metabolism > Carbohydrate metabolism

[Glyoxylate cycle (module M00012, partly present)]
1) Acetyl-CoA + Oxaloacetate <=> Citrate. Citrate + CoA <=> Acetyl-CoA + H2O + Oxaloacetate (R00351, EC 2.3.3.1). Catalysed by citrate synthase: CUREI_03435.
2) Citrate <=> cis-Aconitate. Citrate <=> cis-Aconitate + H2O (R01325, EC 4.2.1.3). Catalysed by aconitate hydratase A / 2-methylisocitrate dehydratase: acnA (CUREI_06285).
3) cis-Aconitate <=> Isocitrate. Isocitrate <=> cis-Aconitate + H2O (R01900, EC 4.2.1.3). Catalysed by aconitate hydratase A / 2-methylisocitrate dehydratase: acnA.
4) Isocitrate => Glyoxylate. Reaction R00479. No gene is listed for this step.
5) Acetyl-CoA + Glyoxylate => (S)-Malate. Reaction R00472 or R00473 then R10612. No gene is listed for this step.
6) (S)-Malate <=> Oxaloacetate. (S)-Malate + NAD+ <=> Oxaloacetate + NADH + H+ (R00342, EC 1.1.1.37). Catalysed by malate dehydrogenase: CUREI_08880.

[Further reactions]
- Acetyl-CoA => Acetoacetyl-CoA. 2 Acetyl-CoA <=> CoA + Acetoacetyl-CoA (R00238, EC 2.3.1.9). Catalysed by acetyl-CoA C-acetyltransferase: CUREI_03295.
- Propanoyl-CoA => (S)-Methylmalonyl-CoA. ATP + Propanoyl-CoA + HCO3- <=> ADP + Orthophosphate + (S)-Methylmalonyl-CoA (R01859, EC 6.4.1.3). Catalysed by acetyl-CoA/propionyl-CoA/long-chain acyl-CoA carboxylase, biotin carboxylase, biotin carboxyl carrier protein: CUREI_02245, CUREI_03890; propionyl-CoA/long-chain acyl-CoA carboxylase carboxyl transferase subunit: CUREI_02305; acyl-CoA carboxylase epsilon subunit: CUREI_02300.
- 2-Phosphoglycolate => Glycolate. 2-Phosphoglycolate + H2O <=> Glycolate + Orthophosphate (R01334, EC 3.1.3.18). Catalysed by phosphoglycolate phosphatase: CUREI_08255.
- Glycine => L-Serine. 5,10-Methylenetetrahydrofolate + Glycine + H2O <=> Tetrahydrofolate + L-Serine (R00945, EC 2.1.2.1). Catalysed by glycine hydroxymethyltransferase: CUREI_04205.
- Glycine => Ammonia. Glycine + Tetrahydrofolate + NAD+ <=> 5,10-Methylenetetrahydrofolate + Ammonia + CO2 + NADH + H+ (R01221, EC 1.4.1.27). Catalysed by dihydrolipoyl dehydrogenase: CUREI_00915; glycine cleavage system T protein (aminomethyltransferase): CUREI_08120; glycine cleavage system H protein: CUREI_08125.
- 2-Oxoglutarate + Glyoxylate => 2-Hydroxy-3-oxoadipate. 2-Hydroxy-3-oxoadipate + CO2 <=> 2-Oxoglutarate + Glyoxylate (R00474, EC 2.2.1.5). Catalysed by multifunctional 2-oxoglutarate metabolism enzyme: kgd (CUREI_04780).
- L-Glutamate => L-Glutamine. ATP + L-Glutamate + Ammonia <=> ADP + Orthophosphate + L-Glutamine (R00253, EC 6.3.1.2). Catalysed by glutamine synthetase: CUREI_08155, CUREI_08205.
- D-Glycerate => 2-Phospho-D-glycerate. D-Glycerate + ATP <=> 2-Phospho-D-glycerate + ADP (R08572, EC 2.7.1.165). Catalysed by glycerate 2-kinase: CUREI_07645.
- N-Formylderivatives => Formate. L-Formylkynurenine + H2O <=> Formate + L-Kynurenine (R01959, EC 3.5.1.9). Catalysed by arylformamidase: CUREI_00590.
